UTP and CTP dephosphorylation II

Organism: Zea mays CML69
Source: MaizeGDB_E2P2_CML69 E2P2 pathway table (computationally predicted pathway/genome database)

Identifier: PWY-7177
Synonyms: pyrimidine nucleotides dephosphorylation
Pathway class: UTP and CTP Dephosphorylation
Evidence in the reference record: computational

Summary (from the reference record of this pathway):
The key enzyme of this pathway is apyrase (EC 3.6.1.5, apyrase). Apyrases are active against both di- and triphosphate nucleotides (NDPs and NTPs) and hydrolyze NTPs to nucleotide monophosphates (NMPs) in two distinct successive phosphate-releasing steps, with NDPs as intermediates. They are widely distributed in eukaryotic cells from yeast [PMID 10409709] to mammals [PMID 9556635], but similar enzymes have also been reported in bacteria [PMID 15576788]. They differ from ATPases, which specifically hydrolyze ATP, by hydrolyzing both ATP and ADP (although the relative rates of ATP and ADP hydrolysis differ depending on the species) [PMID 8611638]. Apyrases can be divided into ecto-apyrases, in which the catalytic domain is outside the cell [PMID 7721538], and endo-apyrases, with the catalytic site inside the cell [PMID 8611638]. Ecto-apyrases participate in neurotransmission, blood platelet aggregation, and pressure regulation. Endo-apyrases are involved in protein glycosylation and sugar level control and in regulation of membrane integrity. Apyrases are well studied in lower [PMID 8703025, 10409709, 12686557] and higher eukaryotes [PMID 9364474, 11985621, 15122917, 16752921], and less so in plants [PMID 8579614, 17434987]. They appear to be absent from bacteria and archaea. Apyrases are involved in many functions, and the pathway may be utilized in different capacities depending on specific cases. One case that has been studied involves protein and lipid glycosylation within the Golgi apparatus. NDP-sugars are synthesized in the cytosol and translocated into the Golgi lumen via specific membrane carriers. After transfer of sugar residues to proteins and lipids by galactosyltransferases, the resulting NDPs is likely hydrolyzed by the apyrases to NMPs. In this way, the NDPs, which are highly inhibitory to galactosyltransferases, do not accumulate in the lumen of the Golgi apparatus. The NMPs then exit the Golgi lumen by exchange with new cytosolic NDP-sugars via an anti-porter [PMID 9204706, 10409709].

Reaction steps:
1. ATP + UTP + L-glutamine + H2O => 2 H+ + ADP + phosphate + CTP + L-glutamate (EC 6.3.4.2; CTPSYN-RXN)
   enzyme: CTP synthase (glutamine hydrolyzing), encoded by Zm00020ab138550, Zm00020ab159740, Zm00020ab163810, Zm00020ab300630, Zm00020ab348860, Zm00020ab363190, Zm00020ab364360
2. 2 H2O + CTP => 2 H+ + 2 phosphate + CMP (EC 3.6.1.5; RXN-12200)
   enzyme: apyrase, encoded by Zm00020ab016160, Zm00020ab023810, Zm00020ab041840, Zm00020ab112230, Zm00020ab113380, Zm00020ab130700, Zm00020ab140510, Zm00020ab169780, Zm00020ab183940, Zm00020ab198240, Zm00020ab244520, Zm00020ab294070, Zm00020ab327360, Zm00020ab335250, Zm00020ab348670, Zm00020ab385390, Zm00020ab397550, Zm00020ab411760, Zm00020ab421330
3. 2 H2O + UTP => 2 H+ + 2 phosphate + UMP (EC 3.6.1.5; RXN-12199)
   enzyme: apyrase, encoded by Zm00020ab016160, Zm00020ab023810, Zm00020ab041840, Zm00020ab112230, Zm00020ab113380, Zm00020ab130700, Zm00020ab140510, Zm00020ab169780, Zm00020ab183940, Zm00020ab198240, Zm00020ab244520, Zm00020ab294070, Zm00020ab327360, Zm00020ab335250, Zm00020ab348670, Zm00020ab385390, Zm00020ab397550, Zm00020ab411760, Zm00020ab421330

Genes (26): Zm00020ab138550, Zm00020ab159740, Zm00020ab163810, Zm00020ab300630, Zm00020ab348860, Zm00020ab363190, Zm00020ab364360, Zm00020ab016160, Zm00020ab023810, Zm00020ab041840, Zm00020ab112230, Zm00020ab113380, Zm00020ab130700, Zm00020ab140510, Zm00020ab169780, Zm00020ab183940, Zm00020ab198240, Zm00020ab244520, Zm00020ab294070, Zm00020ab327360, Zm00020ab335250, Zm00020ab348670, Zm00020ab385390, Zm00020ab397550, Zm00020ab411760, Zm00020ab421330
